Organism: Punica granatum
Source: MapMan bin assignment (PLAZA 5.0)

Genes assigned to this bin (1):
- PGR031G3373

MapMan bin: Photosynthesis > photorespiration > glycolate oxidase
Identifier: 1.3.2
Parent bin: Photosynthesis > photorespiration
